Wybutosine-tRNA(Phe) biosynthesis in Toxoplasma gondii

Class: tRNA modification. Proteins placed by automatic annotation (unreviewed entries).

Member: tRNA 4-demethylwyosine synthase (AdoMet-dependent) (EC 4.1.3.44). Genes: TGRH88_079460 (A0A7J6K3T6)
  N(1)-methylguanosine(37) in tRNA(Phe) + pyruvate + S-adenosyl-L-methionine = 4-demethylwyosine(37) in tRNA(Phe) + 5'-deoxyadenosine + L-methionine + CO2 + H2O [RHEA:36347]
Member: tRNA(Phe) 7-[(3-amino-3-carboxypropyl)-4-demethylwyosine(37)-N(4)]-methyltransferase (EC 2.1.1.282). Genes: TGRH88_042440 (A0A7J6K040)
  4-demethyl-7-[(3S)-3-amino-3-carboxypropyl]wyosine(37) in tRNA(Phe) + S-adenosyl-L-methionine = 7-[(3S)-3-amino-3-carboxypropyl]wyosine(37) in tRNA(Phe) + S-adenosyl-L-homocysteine + H(+) [RHEA:36635]
